Pathway: Ribosome - Beijerinckia indica
KEGG pathway bid03010
Organism: Beijerinckia indica (Prokaryotes > Bacteria > Alphaproteobacteria > Beijerinckia)
Genes are placed on KEGG's reference pathway by orthology. The organism may not use every step.
Class: Genetic Information Processing > Translation

[Genes]
* Bind_R0005: 16S ribosomal RNA [K01977]
* Bind_R0053: 16S ribosomal RNA [K01977]
* Bind_R0063: 16S ribosomal RNA [K01977]
* Bind_R0008: 23S ribosomal RNA [K01980]
* Bind_R0050: 23S ribosomal RNA [K01980]
* Bind_R0060: 23S ribosomal RNA [K01980]
* Bind_R0009: 5S ribosomal RNA [K01985]
* Bind_R0049: 5S ribosomal RNA [K01985]
* Bind_R0059: 5S ribosomal RNA [K01985]
* Bind_2936: ribosomal protein S1 [K02945]
* Bind_2223: ribosomal protein S2 [K02967]
* Bind_1360: ribosomal protein S3 [K02982]
* Bind_1256: RNA-binding S4 domain protein [K02986]
* Bind_1371: ribosomal protein S5 [K02988]
* Bind_2303: ribosomal protein S6 [K02990]
* Bind_1350: ribosomal protein S7 [K02992]
* Bind_1368: ribosomal protein S8 [K02994]
* Bind_1379: ribosomal protein S9 [K02996]
* Bind_1353: ribosomal protein S10 [K02946]
* Bind_2037: ribosomal protein S11 [K02948]
* Bind_1349: ribosomal protein S12 [K02950]
* Bind_2036: ribosomal protein S13 [K02952]
* Bind_1367: ribosomal protein S14 [K02954]
* Bind_3193: ribosomal protein S15 [K02956]
* Bind_3352: ribosomal protein S16 [K02959]
* Bind_1363: ribosomal protein S17 [K02961]
* Bind_2304: ribosomal protein S18 [K02963]
* Bind_1358: ribosomal protein S19 [K02965]
* Bind_0001: ribosomal protein S20 [K02968]
* Bind_0318: ribosomal protein S21 [K02970]
* Bind_1344: ribosomal protein L1 [K02863]
* Bind_1357: ribosomal protein L2 [K02886]
* Bind_1354: ribosomal protein L3 [K02906]
* Bind_1355: ribosomal protein L4/L1e [K02926]
* Bind_1366: ribosomal protein L5 [K02931]
* Bind_1369: ribosomal protein L6 [K02933]
* Bind_2306: ribosomal protein L9 [K02939]
* Bind_1345: ribosomal protein L10 [K02864]
* Bind_1343: ribosomal protein L11 [K02867]
* Bind_1346: ribosomal protein L7/L12 [K02935]
* Bind_1378: ribosomal protein L13 [K02871]
* Bind_1364: ribosomal protein L14 [K02874]
* Bind_1373: ribosomal protein L15 [K02876]
* Bind_1361: ribosomal protein L16 [K02878]
* Bind_2040: ribosomal protein L17 [K02879]
* Bind_1370: ribosomal protein L18 [K02881]
* Bind_2107: ribosomal protein L19 [K02884]
* Bind_3043: ribosomal protein L20 [K02887]
* Bind_0418: ribosomal protein L21 [K02888]
* Bind_1359: ribosomal protein L22 [K02890]
* Bind_1356: Ribosomal protein L25/L23 [K02892]
* Bind_1365: ribosomal protein L24 [K02895]
* Bind_3582: ribosomal 5S rRNA E-loop binding protein Ctc/L25/TL5 [K02897]
* Bind_0417: ribosomal protein L27 [K02899]
* Bind_3425: ribosomal protein L28 [K02902]
* Bind_1362: ribosomal protein L29 [K02904]
* Bind_1372: ribosomal protein L30 [K02907]
* Bind_0261: ribosomal protein L31 [K02909]
* Bind_0425: ribosomal protein L32 [K02911]
* Bind_3026: ribosomal protein L33 [K02913]
* Bind_3326: ribosomal protein L34 [K02914]
* Bind_3042: ribosomal protein L35 [K02916]
* Bind_0085: ribosomal protein L36 [K02919]
